AMP biosynthesis via de novo pathway in Streptomyces hoynatensis

Class: Purine metabolism. Proteins placed by automatic annotation (unreviewed entries).

Sub-pathway: AMP from IMP
Step 1 of 2: adenylosuccinate synthase (EC 6.3.4.4). Genes: purA (D7294_21475, A0A3A9YU20)
  IMP + L-aspartate + GTP = N(6)-(1,2-dicarboxyethyl)-AMP + GDP + phosphate + 2 H(+) [RHEA:15753]
Step 2 of 2: adenylosuccinate lyase (EC 4.3.2.2). Genes: D7294_07080 (A0A3A9Z9P5)
  N(6)-(1,2-dicarboxyethyl)-AMP = fumarate + AMP [RHEA:16853]
  (2S)-2-[5-amino-1-(5-phospho-beta-D-ribosyl)imidazole-4-carboxamido]succinate = 5-amino-1-(5-phospho-beta-D-ribosyl)imidazole-4-carboxamide + fumarate [RHEA:23920]
